Organism: Musa acuminata
Source: MapMan bin assignment (PLAZA 5.0)

Genes assigned to this bin (1):
- Ma09_g18940

MapMan bin: Photosynthesis > photophosphorylation > chlororespiration > NADH dehydrogenase-like (NDH) complex > lumen subcomplex L > component PnsL3/PQL2
Identifier: 1.1.8.1.4.3
Parent bin: Photosynthesis > photophosphorylation > chlororespiration > NADH dehydrogenase-like (NDH) complex > lumen subcomplex L
